MapMan bin: Chromatin organisation > post-translational histone modification > PRC1 bifunctional histone ubiquitination and methylation reader complex
Species: Olea europaea
Database: MapMan bin assignment (PLAZA 5.0)
Identifier: 12.3.6
Parent bin: Chromatin organisation > post-translational histone modification
Child terms with annotated genes: Chromatin organisation > post-translational histone modification > PRC1 bifunctional histone ubiquitination and methylation reader complex > core components (18); Chromatin organisation > post-translational histone modification > PRC1 bifunctional histone ubiquitination and methylation reader complex > associated factors (27)

Chromatin organisation > post-translational histone modification > PRC1 bifunctional histone ubiquitination and methylation reader complex > core components (18):
Oeu002282.1, Oeu010129.1, Oeu012193.1, Oeu015740.1, Oeu018169.2, Oeu020240.1, Oeu024948.1, Oeu025797.2, Oeu027026.1, Oeu031555.1, Oeu031929.1, Oeu032471.1, Oeu032776.1, Oeu034882.1, Oeu045633.2, Oeu053383.1, Oeu056099.1, Oeu058806.1

Chromatin organisation > post-translational histone modification > PRC1 bifunctional histone ubiquitination and methylation reader complex > associated factors (27):
- Oeu002480.1
- Oeu005601.1
- Oeu028410.2
- Oeu058237.1
- Oeu046142.1
- Oeu038227.1
- Oeu020726.1
- Oeu033592.1
- Oeu002488.1
- Oeu029203.3
- Oeu015571.1
- Oeu016654.1
- Oeu002653.1
- Oeu011382.3
- Oeu039940.1
- Oeu043596.1
- Oeu016122.2
- Oeu064682.1
- Oeu005600.1
- Oeu063403.1
- Oeu000163.1
- Oeu057983.1
- Oeu039700.2
- Oeu010605.1
- Oeu002474.1
- Oeu051311.1
- Oeu000423.1
